# Mannose type O-glycan biosynthesis - Streptomyces qinzhouensis
KEGG pathway sqz00515
Organism: Streptomyces qinzhouensis (Prokaryotes > Bacteria > Actinomycetota > Streptomyces)
Projected from a reference pathway through KEGG orthologs, so not all of it need apply to this organism.
Class: Metabolism > Glycan biosynthesis and metabolism

[Reactions]
  Dolichyl phosphate D-mannose + [Protein]-L-serine => (Man)1 (Ser/Thr)1. Dolichyl phosphate D-mannose + [Protein]-L-serine <=> Dolichyl phosphate + G13027 (R07620, EC 2.4.1.109). Catalysed by dolichyl-phosphate-mannose-protein mannosyltransferase: FQU76_12430.
